Organism: Mikania micrantha. Proteins placed by automatic annotation (unreviewed entries).

Sub-pathway: IMP from AMP
Step 1 of 1: AMP deaminase (EC 3.5.4.6). Genes: E3N88_43510 (A0A5N6LEP2), E3N88_31428 (A0A5N6MSC6), E3N88_11640 (A0A5N6PF24)
  AMP + H2O + H(+) = IMP + NH4(+) [RHEA:14777]

Sub-pathway: IMP from hypoxanthine
Step 1 of 1: hypoxanthine phosphoribosyltransferase (EC 2.4.2.8). Genes: E3N88_07630 (A0A5N6PS20), E3N88_07656 (A0A5N6PUH8)
  IMP + diphosphate = hypoxanthine + 5-phospho-alpha-D-ribose 1-diphosphate [RHEA:17973]

Pathway: IMP biosynthesis via salvage pathway (purine metabolism) in Mikania micrantha.
